Vitamins and Cofactor Biosynthesis in Nitrosospira multiformis ATCC 25196
Subsystem of EMBL GEMs Nitrosospira multiformis ATCC 25196, a genome-scale metabolic model of Nitrosospira multiformis ATCC 25196. It holds 5 reactions and 3 genes.
The model file names no subsystems; reactions are grouped by the subsystem or pathway that their identifiers have in BiGG, VMH, KEGG or MetaCyc, so a group may be only a fragment of its pathway.

reaction | equation | compartment | EC | gene rule | PMID
Hydroxymethylpyrimidine kinase (CTP) | 4-Amino-5-hydroxymethyl-2-methylpyrimidine + CTP → 4-Amino-2-methyl-5-phosphomethylpyrimidine + CDP + H+ | cytosol | - | WP_011381912.1 | -
Hydroxymethylpyrimidine kinase (UTP) | 4-Amino-5-hydroxymethyl-2-methylpyrimidine + UTP → 4-Amino-2-methyl-5-phosphomethylpyrimidine + H+ + UDP | cytosol | - | WP_011381912.1 | -
Hydroxymethylpyrimidine kinase (GTP) | 4-Amino-5-hydroxymethyl-2-methylpyrimidine + GTP → 4-Amino-2-methyl-5-phosphomethylpyrimidine + GDP + H+ | cytosol | - | WP_011381912.1 | -
2C-methyl-D-erythritol 2,4 cyclodiphosphate dehydratase | 2-C-methyl-D-erythritol 2,4-cyclodiphosphate + H+ + Ferredoxin (reduced form 4:2) → 1-hydroxy-2-methyl-2-(E)-butenyl 4-diphosphate + H2O + Ferredoxin (oxidized form 4:2) | cytosol | - | WP_011381667.1 | -
Phosphopantothenate-cysteine ligase | D-4'-Phosphopantothenate + CTP + L-Cysteine → N-((R)-4-Phosphopantothenoyl)-L-cysteine + CDP + H+ + Phosphate | cytosol | 6.3.2.5 | WP_011381439.1 | -